NAD(+) biosynthesis in Maribacter hydrothermalis

Class: Cofactor biosynthesis. Proteins placed by automatic annotation (unreviewed entries).

Sub-pathway: quinolinate from L-kynurenine
Step 1 of 3: kynurenine 3-monooxygenase (EC 1.14.13.9). Genes: kmo (A9200_17300, A0A1B7ZBF7)
  L-kynurenine + NADPH + O2 + H(+) = 3-hydroxy-L-kynurenine + NADP(+) + H2O [RHEA:20545]
Step 2 of 3: kynureninase (EC 3.7.1.3). Genes: kynU (A9200_17975, A0A1B7Z6A4)
  L-kynurenine + H2O = anthranilate + L-alanine + H(+) [RHEA:16813]
  3-hydroxy-L-kynurenine + H2O = 3-hydroxyanthranilate + L-alanine + H(+) [RHEA:25143]
Step 3 of 3: 3-hydroxyanthranilate 3,4-dioxygenase (EC 1.13.11.6). Genes: nbaC (A9200_07125, A0A1B7Z402)
  3-hydroxyanthranilate + O2 = (2Z,4Z)-2-amino-3-carboxymuconate 6-semialdehyde [RHEA:17953]

Sub-pathway: nicotinate D-ribonucleotide from quinolinate
Step 1 of 1: nicotinate-nucleotide diphosphorylase (carboxylating) (EC 2.4.2.19). Genes: A9200_03650 (A0A1B7Z7U2)
  nicotinate beta-D-ribonucleotide + CO2 + diphosphate = quinolinate + 5-phospho-alpha-D-ribose 1-diphosphate + 2 H(+) [RHEA:12733]

Sub-pathway: deamido-NAD(+) from nicotinate D-ribonucleotide
Step 1 of 1: nicotinate-nucleotide adenylyltransferase (EC 2.7.7.18). Genes: nadD (A9200_01020, A0A1B7ZEN0)
  nicotinate beta-D-ribonucleotide + ATP + H(+) = deamido-NAD(+) + diphosphate [RHEA:22860]

Sub-pathway: NAD(+) from deamido-NAD(+) (ammonia route)
Step 1 of 1: NAD(+) synthase (EC 6.3.1.5). Genes: A9200_12780 (A0A1B7ZDS9)
  deamido-NAD(+) + NH4(+) + ATP = AMP + diphosphate + NAD(+) + H(+) [RHEA:21188]
